Chlorella Ohadii GEM (fayazsoleymani/c_ohadii_GEM): TCA cycle II (plants and fungi)
Organism: Chlorella ohadii
9 reactions and 21 genes.
The model file names no subsystems; reactions are grouped by the subsystem or pathway that their identifiers have in BiGG, VMH, KEGG or MetaCyc, so a group may be only a fragment of its pathway.

- oxaloacetate [mitochondrion] + H2O [mitochondrion] + acetyl-CoA [mitochondrion] => pmet_CITSYN-RXN [0]. citrate synthase (EC 2.3.3.3, 2.3.3.16, 2.3.3.1), encoded by KAI7838690.1 or KAI7839387.1 or KAI7837259.1 or KAI7838692.1 or KAI7838041.1 or KAI7838691.1.
- 2-oxoglutarate [cytoplasm] + CoA [cytoplasm] + NAD+ [cytoplasm] => pmet_2OXOGLUTARATEDEH-RXN [0]. dihydrolipoamide dehydrogenase;2-oxoglutarate dehydrogenase;2-ketoglutarate dehydrogenase system (EC 1.2.1.105), encoded by (KAI7839906.1 and KAI7843659.1 and KAI7843660.1) or KAI7838140.1.
- succinate + ETR-Quinones => fumarate + ETR-Quinols in the mitochondrion. succinate dehydrogenase (quinone) (EC 1.3.5.1), encoded by KAI7835908.1.
- H2O + fumarate => (S)-malate in the mitochondrion. fumarase;fumarase B;fumarate hydratase;fumarase C;fumarase A (EC 4.2.1.2), encoded by KAI7836418.1.
- (S)-malate [mitochondrion] + NAD+ [mitochondrion] => pmet_MALATE-DEH-RXN [0]. malate dehydrogenase;malate dehydrogenase (NAD-linked);malate dehydrogenase (NAD) (EC 1.1.1.37), encoded by (KAI7836254.1 and KAI7845353.1) or KAI7836927.1 or KAI7845195.1.
- ATP + CoA + succinate => ADP + phosphate + succinyl-CoA in the mitochondrion. succinyl-CoA synthetase;succinyl-CoA ligase;succinate-CoA ligase;succinyl-CoA synthetase (ADP-forming);Succinyl-CoA ligase (EC 6.2.1.5), encoded by KAI7836378.1 and KAI7836379.1 and KAI7839672.1.
- citrate [mitochondrion] + 7.13179e-05 prot_KAI7840714.1 [0] => H2O [mitochondrion] + cis-Aconitate [mitochondrion]. citrate dehydratase;aconitase;aconitate hydratase;citrate hydro-lyase;citrate hydro-lyase (cis-aconitate-forming);Cytoplasmic aconitate hydratase, encoded by KAI7840319.1. Closed in the default model.
- H2O [mitochondrion] + cis-Aconitate [mitochondrion] + 6.92261e-05 prot_KAI7840564.1 [0] => D-threo-isocitrate [mitochondrion]. D-threo-isocitrate hydro-lyase (cis-aconitate-forming);aconitate hydratase;aconitase, encoded by KAI7840319.1. Closed in the default model.
- D-threo-isocitrate [mitochondrion] + NAD+ [mitochondrion] + 7.55822e-06 prot_KAI7844692.1 [0] => CO2 [mitochondrion] + NADH [mitochondrion] + 2-oxoglutarate [mitochondrion]. NAD+-dependent isocitrate dehydrogenase (EC 1.1.1.286, 1.1.1.41), encoded by KAI7838779.1.